# Ifnb1
Organism: Rattus norvegicus (translated from human by orthology)
Identifier: P70499
Protein name: Interferon beta

Regulation collected from pathway and interaction resources:
1. Irf3 activates Ifnb1 [HINT, SPIKE, Wang; PMID 10848607, 15664995, 16984921, 17035306, 17560375, 18781139, 19152337, 19349300, 20581830, 16410796]
2. Rela activates Ifnb1 [HINT, Wang; PMID 10848607, 11090630, 16984921, 22531926]
3. Irf7 activates Ifnb1 [HINT, SPIKE, Wang; PMID 15664995, 19349300, 16410796]
4. Atf2 (Cyclic AMP-dependent transcription factor ATF-2) activates Ifnb1 [HINT, Wang; PMID 10848607, 11090630]
5. Irf1 activates Ifnb1 [HINT, Wang; PMID 11090630, 15494505]
6. Irf2 activates Ifnb1 [HINT, Wang; PMID 11090630, 15494505]
7. Il24 (Interleukin-24) activates Ifnb1 [SPIKE; PMID 18511292]
8. Signalling regulators without a cited paper, each activates Ifnb1: A0A0G2JXN7, A0A0U5J7B5, A0A8I5ZN08, A0A8I6A4N8, A0A8I6A5V4, A0A8I6AEQ7, A0A8I6ANZ6, A6HTX4, A6I2Q1, A6IR94, A6J802, A6JH20, A6JNT8, A6KRA3, Actb, Arid1a, Cd3d, Crebbp, Fos, Gtf2a1, Gtf2b, Gtf2f1, Gtf3a, Hmgb1, Hmgb1-ps34, Ifna1, Ifna4l1, Ifng, Irf5, Jun, Kat2b, LOC108349532, LOC120103158, LOC120103159, LOC120103164, LOC134483981, Nfkb1, Nr3c1, Smad3, Smad4, Smarcc1, Smarcd1, Smarce1, Taf1, Tnf, Traf6 [Wang]
9. Irf3 inhibits (majority of sources) or activates Ifnb1 [CytReg, DoRothEA-A, ExTRI, GEREDB, KEGG, KEGG-MEDICUS, NTNU.Curated, SIGNOR, TRRUST, DoRothEA confidence A; PMID 10692430, 10848607, 10938111, 11222729, 11303025, 11846976, 12077266, 12604599, 12821121, 12829834, 12885884, 15699120, 15857993, 15955070, 16125763, 16186222, 16641293, 16699525, 16954376, 17079289, 17079305, 17243100, 17296604, 17496231, 17540767, 17652396, 17692882, 17785777, 17845078, 17947522, 18225953, 18272195, 18309294, 18539711, 18614628, 18641315, 18851954, 19108859, 19153231, 19176627, 19349300, 19541850, 19570869, 19846511, 20048166, 20083668, 20130065, 20304918, 20375222, 20453844, 20483755, 20581830, 20610716, 20660350, 21148557, 21228327, 21281747, 21492741, 21632562, 22065573, 22083261, 22285490, 22417706, 22684309, 22902624, 22911767, 23096996, 23843640, 23911869, 24180280, 24185615, 24257594, 24532789, 24656046, 25531393, 26483348, 27481269, 9446577, 9541017, 9649509, 9707562, 9877175, 9891032]
10. Irf1 induces transcription of Ifnb1 [CytReg, ExTRI, GEREDB, KEGG, KEGG-MEDICUS, TFe, TRRUST, DoRothEA confidence A; PMID 10702232, 10848607, 11303025, 11846971, 11888675, 12077266, 1371248, 1431317, 1472868, 15494505, 1630448, 17073600, 17785777, 1793735, 18575764, 19628072, 22358638, 22547704, 2911367, 3409321, 7630638, 8021262, 8035474, 8106512, 9315689, 9422515, 9446577, 9649118, 9707562]
11. Irf7 activates (majority of sources) or inhibits Ifnb1 [CytReg, ExTRI, GEREDB, KEGG, KEGG-MEDICUS, NTNU.Curated, TRRUST, DoRothEA confidence A; PMID 10692430, 10848607, 10938111, 11303025, 11846976, 12604599, 12821121, 12915551, 14729983, 15355347, 16014964, 16186222, 17236232, 17785777, 19176627, 19349300, 19557165, 19570869, 20483755, 20581830, 20637800, 21994549, 22065573, 22547704, 22698399, 23906644, 24532789, 9877175]
12. Rela induces transcription of Ifnb1 [CytReg, ExTRI, KEGG, RegNetwork, TRED, TRRUST, DoRothEA confidence A; PMID 10074115, 10848607, 12005436, 12077266, 15699120, 15955070, 16125763, 17079305, 17496231, 17785777, 19570999, 20855868, 21209118, 22547704, 23857586, 23932714, 24185615, 24656046, 7799921, 8035474, 9446577]
13. Nfkb1 induces transcription of Ifnb1 [CytReg, ExTRI, KEGG, RegNetwork, TRED, TRRUST, DoRothEA confidence A; PMID 10074115, 10848607, 12005436, 12077266, 15699120, 15955070, 16125763, 17079305, 17496231, 17785777, 20048166, 20855868, 21209118, 21343618, 22427889, 24656046, 7799921, 8035474]
14. Irf2 induces transcription of Ifnb1 [CytReg, ExTRI, GEREDB, TRRUST, DoRothEA confidence D; PMID 11090630, 1431317, 15494505, 1630448, 17073600, 1886766, 7630638, 7929448, 8021262, 8035474, 8106512, 8473349, 9649118, 9865486]
15. Atf2 (Cyclic AMP-dependent transcription factor ATF-2) induces transcription of Ifnb1 [CytReg, ExTRI, RegNetwork, TRED, TRRUST, DoRothEA confidence A; PMID 10848607, 16641293, 17496231, 18272195, 20048166, 22065573, 7972056]
16. Jun (Transcription factor Jun) induces transcription of Ifnb1 [CytReg, ExTRI, KEGG, NTNU.Curated, RegNetwork, TRED, TRRUST, DoRothEA confidence A; PMID 10848607, 17376932, 18035482, 20048166, 22065573, 22083261, 9660935]
17. Rel induces transcription of Ifnb1 [CytReg, ExTRI; PMID 15699120, 20855868, 22065573, 22427889, 24656046, 8035474]
18. Yy1 represses transcription of Ifnb1 [CytReg, ExTRI, NTNU.Curated, TFactS, TRRUST, DoRothEA confidence A; PMID 12584314, 16260628, 16954376, 18225953, 22065573, 22287632]
19. A0A8I6AJP7 represses transcription of Ifnb1 [CytReg, ExTRI; PMID 17702615, 17785777, 2111015, 21228327, 21731497]
20. Hmga1 (High mobility group protein HMG-I/HMG-Y) induces transcription of Ifnb1 [CytReg, ExTRI; PMID 1330326, 7972056, 8374955, 8934574, 8986808]
21. Nkrf activates (majority of sources) or inhibits Ifnb1 [ExTRI, GOA, SIGNOR; PMID 10562553, 11203193, 19542452, 23808420, 24223729]
22. Irf5 represses transcription of Ifnb1 [CytReg, ExTRI, GEREDB, KEGG; PMID 11303025, 18332133, 18824541, 19129183]
23. Prdm1 represses transcription of Ifnb1 [CytReg, ExTRI, NTNU.Curated; PMID 14985713, 15494505, 24140069, 9887105]
24. Relb induces transcription of Ifnb1 [CytReg, ExTRI; PMID 15699120, 22065573, 24656046]
25. Crebbp induces transcription of Ifnb1 [KEGG-MEDICUS, NTNU.Curated; PMID 16954376, 18225953]
26. Nfkb2 represses transcription of Ifnb1 [CytReg, ExTRI, KEGG; PMID 22547704, 24656046]
27. A0A0G2JXN7 induces transcription of Ifnb1 [CytReg; PMID 22698399]
28. A0A8I5ZW83 induces transcription of Ifnb1 [CytReg; PMID 25531393]
29. A0A8I6ADL6 represses transcription of Ifnb1 [TRRUST; PMID 10074115]
30. A0A8I6G403 represses transcription of Ifnb1 [CytReg, ExTRI; PMID 23857586]
31. A6K6Z2 induces transcription of Ifnb1 [ExTRI, NTNU.Curated; PMID 22531926]
32. Atf3 (Cyclic AMP-dependent transcription factor ATF-3) represses transcription of Ifnb1 [CytReg; PMID 26416280]
33. Creb1 (Cyclic AMP-responsive element-binding protein 1) induces transcription of Ifnb1 [ExTRI, NTNU.Curated; PMID 17296604]
34. Elf4 represses transcription of Ifnb1 [CytReg; PMID 24185615]
35. F7EW79 represses transcription of Ifnb1 [SIGNOR; PMID 16699525]
36. Fos (Protein c-Fos) induces transcription of Ifnb1 [ExTRI, KEGG; PMID 11961557]
37. Mafb (Transcription factor MafB) induces transcription of Ifnb1 [CytReg, ExTRI, GEREDB; PMID 20581830]
38. Nfkbib represses transcription of Ifnb1 [TRRUST; PMID 10074115]
39. Ppara (Peroxisome proliferator-activated receptor alpha) induces transcription of Ifnb1 [ExTRI, NTNU.Curated; PMID 22654113]
40. Sap30 induces transcription of Ifnb1 [NTNU.Curated; PMID 18225953]
41. Smad3 (SMAD family member 3) induces transcription of Ifnb1 [ExTRI, GEREDB, NTNU.Curated; PMID 14729983]
42. Spi1 induces transcription of Ifnb1 [CytReg, ExTRI; PMID 21228327]
43. Transcription factors without a cited paper, each induces transcription of Ifnb1: Ep300 [KEGG-MEDICUS]
44. Binding partners, no direction known: Ifnb1 [HINT, HPRD; PMID 9342320]